ZG16B
Organism: Bos taurus

Receptors in cell-cell communication lists:
1. CXCR4 (C-X-C chemokine receptor type 4): listed by ConnectomeDB2025; inferred from the human pair; PMID 20802527
2. TLR2 (Toll-like receptor 2): listed by ConnectomeDB2025; inferred from the human pair; PMID 20802527
3. TLR4 (Toll-like receptor 4): listed by ConnectomeDB2025; inferred from the human pair; PMID 20802527
4. TLR5: listed by ConnectomeDB2025; inferred from the human pair; PMID 20802527
5. TLR6 (Toll-like receptor 6): listed by ConnectomeDB2025; inferred from the human pair; PMID 20802527